# Carbon fixation pathways in prokaryotes - Ahniella affigens
KEGG pathway xba00720
Organism: Ahniella affigens (Prokaryotes > Bacteria > other Gammaproteobacteria > Ahniella)
The steps and any description are KEGG's general ones. This genome's genes are matched to them by orthology.
Class: Metabolism > Energy metabolism

## Reductive citrate cycle (Arnon-Buchanan cycle) (module M00173, partly present)
(1) Acetyl-CoA => Pyruvate. 2 Reduced ferredoxin + Acetyl-CoA + CO2 + 2 H+ <=> 2 Oxidized ferredoxin + Pyruvate + CoA (R01196, EC 1.2.7.11). Catalysed by 2-oxoglutarate/2-oxoacid ferredoxin oxidoreductase subunit alpha: C7S18_01030; 2-oxoglutarate/2-oxoacid ferredoxin oxidoreductase subunit beta: C7S18_01035.
(2) Pyruvate => Phosphoenolpyruvate. ATP + Pyruvate + H2O <=> AMP + Phosphoenolpyruvate + Orthophosphate (R00199, EC 2.7.9.2). Catalysed by pyruvate, water dikinase: C7S18_09920.
(3) Phosphoenolpyruvate => Oxaloacetate. Orthophosphate + Oxaloacetate <=> H2O + Phosphoenolpyruvate + CO2 (R00345, EC 4.1.1.31). Catalysed by phosphoenolpyruvate carboxylase: C7S18_02855.
(4) Oxaloacetate => (S)-Malate. (S)-Malate + NAD+ <=> Oxaloacetate + NADH + H+ (R00342, EC 1.1.1.37). Catalysed by malate dehydrogenase: C7S18_10655.
(5) (S)-Malate <=> Fumarate. (S)-Malate <=> Fumarate + H2O (R01082, EC 4.2.1.2). Catalysed by fumarate hydratase, class I: C7S18_04845; fumarate hydratase, class II: aspA (C7S18_04965).
(6) Fumarate <=> Succinate. Quinone + Succinate <=> Hydroquinone + Fumarate (R02164, EC 1.3.5.1). Catalysed by succinate dehydrogenase flavoprotein subunit: C7S18_07315; succinate dehydrogenase iron-sulfur subunit: C7S18_07325; succinate dehydrogenase cytochrome b subunit: sdhC (C7S18_07305); succinate dehydrogenase membrane anchor subunit: sdhD (C7S18_07310).
(7) Succinate => Succinyl-CoA. ATP + Succinate + CoA <=> ADP + Orthophosphate + Succinyl-CoA (R00405, EC 6.2.1.5). Catalysed by succinyl-CoA synthetase alpha subunit: C7S18_18360; succinyl-CoA synthetase beta subunit: C7S18_18365.
(8) Succinyl-CoA => 2-Oxoglutarate. 2 Reduced ferredoxin + Succinyl-CoA + CO2 + 2 H+ <=> 2 Oxidized ferredoxin + 2-Oxoglutarate + CoA (R01197, EC 1.2.7.11, 1.2.7.3). Catalysed by 2-oxoglutarate/2-oxoacid ferredoxin oxidoreductase subunit alpha: C7S18_01030; 2-oxoglutarate/2-oxoacid ferredoxin oxidoreductase subunit beta: C7S18_01035.
(9) 2-Oxoglutarate => Isocitrate. Isocitrate + NADP+ <=> 2-Oxoglutarate + CO2 + NADPH + H+ (R00267, EC 1.1.1.42). Catalysed by isocitrate dehydrogenase: C7S18_03885.
(10) Isocitrate => cis-Aconitate. Isocitrate <=> cis-Aconitate + H2O (R01900, EC 4.2.1.3). Catalysed by aconitate hydratase: acnA (C7S18_04100).
(11) cis-Aconitate => Citrate. Citrate <=> cis-Aconitate + H2O (R01325, EC 4.2.1.3). Catalysed by aconitate hydratase: acnA.
(12) Citrate => (3S)-Citryl-CoA. Reaction R01322. No gene is listed for this step.
(13) (3S)-Citryl-CoA => Oxaloacetate + Acetyl-CoA. Reaction R00354. No gene is listed for this step.

## Further reactions
* Acetyl-CoA => Malonyl-CoA. ATP + Acetyl-CoA + HCO3- <=> ADP + Orthophosphate + Malonyl-CoA (R00742, EC 6.4.1.2). Catalysed by acetyl-CoA carboxylase, biotin carboxylase subunit: accC (C7S18_15290); acetyl-CoA carboxylase carboxyl transferase subunit alpha: C7S18_07560; acetyl-CoA carboxylase carboxyl transferase subunit beta: C7S18_06820; acetyl-CoA carboxylase biotin carboxyl carrier protein: C7S18_15295.
* Acetoacetyl-CoA => Acetyl-CoA. 2 Acetyl-CoA <=> CoA + Acetoacetyl-CoA (R00238, EC 2.3.1.9). Catalysed by acetyl-CoA C-acetyltransferase: C7S18_11770, C7S18_20140.
* 10-Formyltetrahydrofolate => 5,10-Methenyltetrahydrofolate. 5,10-Methenyltetrahydrofolate + H2O <=> 10-Formyltetrahydrofolate + H+ (R01655, EC 3.5.4.9). Catalysed by methylenetetrahydrofolate dehydrogenase (NADP+) / methenyltetrahydrofolate cyclohydrolase: C7S18_16680.
* 5,10-Methenyltetrahydrofolate => 5,10-Methylenetetrahydrofolate. 5,10-Methylenetetrahydrofolate + NADP+ <=> 5,10-Methenyltetrahydrofolate + NADPH (R01220, EC 1.5.1.5). Catalysed by methylenetetrahydrofolate dehydrogenase (NADP+) / methenyltetrahydrofolate cyclohydrolase: C7S18_16680.
* 5,10-Methylenetetrahydrofolate => 5-Methyltetrahydrofolate. 5-Methyltetrahydrofolate + NAD+ <=> 5,10-Methylenetetrahydrofolate + NADH + H+ (R07168, EC 1.5.1.54). Catalysed by methylenetetrahydrofolate reductase (NADH): metF (C7S18_07845).
* Acetate => Acetyl-CoA. ATP + Acetate + CoA <=> AMP + Diphosphate + Acetyl-CoA (R00235, EC 6.2.1.1). Catalysed by acetyl-CoA synthetase: acs (C7S18_20790), acs (C7S18_00860).
